Protein modification > S-glutathionylation and deglutathionylation
Chondrus crispus, MapMan bin assignment (Mercator4 X4, Ensembl Plants 39)

Identifier: 18.12
Parent bin: Protein modification
Child terms with annotated genes: Protein modification > S-glutathionylation and deglutathionylation > glutathione S-transferase activities (1); Protein modification > S-glutathionylation and deglutathionylation > glutaredoxin (3)

Protein modification > S-glutathionylation and deglutathionylation > glutathione S-transferase activities (1):
- CHC_T00008425001 (Glutathione S-transferase)

Protein modification > S-glutathionylation and deglutathionylation > glutaredoxin (3):
CHC_T00003328001, CHC_T00009224001, CHC_T00010347001
